Purine metabolism in Thermus caliditerrae YIM 77777
Subsystem of EMBL GEMs Thermus caliditerrae YIM 77777, a genome-scale metabolic model of Thermus caliditerrae YIM 77777. It holds 3 reactions and 3 genes.
The model file names no subsystems; reactions are grouped by the subsystem or pathway that their identifiers have in BiGG, VMH, KEGG or MetaCyc, so a group may be only a fragment of its pathway.

reaction | equation | compartment | EC | gene rule | PMID
Deoxyadenosine kinase | ATP + Deoxyadenosine -> ADP + DAMP + H+ | cytosol | 2.7.1.76 | WP_038045836.1 | -
Deoxyguanosine kinase | ATP + Deoxyguanosine -> ADP + DGMP + H+ | cytosol | 2.7.1.113, 2.7.1.145, 2.7.1.74 | WP_038049360.1 | -
Nucleoside diphosphate kinase  ATPIDP | ATP + IDP -> ADP + ITP | cytosol | 2.7.4.6 | WP_038048557.1 | -